L-threonine biosynthesis in Marinobacter maroccanus

Class: Amino-acid biosynthesis. Proteins placed by automatic annotation (unreviewed entries).

Sub-pathway: L-threonine from L-aspartate
Step 1 of 5: aspartate kinase (EC 2.7.2.4). Genes: KEHDKFFH_04275 (A0A2S5ZEC1)
  L-aspartate + ATP = 4-phospho-L-aspartate + ADP [RHEA:23776]
Step 2 of 5: aspartate-semialdehyde dehydrogenase (EC 1.2.1.11). Genes: asd (KEHDKFFH_17300, A0A2S5Z6G1)
  L-aspartate 4-semialdehyde + phosphate + NADP(+) = 4-phospho-L-aspartate + NADPH + H(+) [RHEA:24284]
Step 3 of 5: homoserine dehydrogenase (EC 1.1.1.3). Genes: KEHDKFFH_11695 (A0A2S5Z9T7)
  L-homoserine + NAD(+) = L-aspartate 4-semialdehyde + NADH + H(+) [RHEA:15757]
Step 5 of 5: threonine synthase (EC 4.2.3.1). Genes: KEHDKFFH_11690 (A0A2S5Z9C6)
  O-phospho-L-homoserine + H2O = L-threonine + phosphate [RHEA:10840]
